L-threonine biosynthesis in Thermodesulforhabdus norvegica

Class: Amino-acid biosynthesis. Proteins placed by automatic annotation (unreviewed entries).

Sub-pathway: L-threonine from L-aspartate
Step 1 of 5: aspartate kinase (EC 2.7.2.4). Genes: SAMN05660836_00432 (A0A1I4R6Y9)
  L-aspartate + ATP = 4-phospho-L-aspartate + ADP [RHEA:23776]
Step 2 of 5: aspartate-semialdehyde dehydrogenase (EC 1.2.1.11). Genes: asd (SAMN05660836_00655, A0A1I4RKD2)
  L-aspartate 4-semialdehyde + phosphate + NADP(+) = 4-phospho-L-aspartate + NADPH + H(+) [RHEA:24284]
Step 3 of 5: homoserine dehydrogenase (EC 1.1.1.3). Genes: SAMN05660836_00520 (A0A1I4RBZ4)
  L-homoserine + NADP(+) = L-aspartate 4-semialdehyde + NADPH + H(+) [RHEA:15761]
Step 5 of 5: threonine synthase (EC 4.2.3.1). Genes: SAMN05660836_01760 (A0A1I4UBD7)
  O-phospho-L-homoserine + H2O = L-threonine + phosphate [RHEA:10840]
